Organism: Pyrus bretschneideri
Source: PlantRegMap
Method: promoter scan with the factor's binding motif, no further support

Genes with the motif in their promoter (177):
Pbr000356.1, Pbr000498.1, Pbr001183.1, Pbr001589.1, Pbr001746.1, Pbr002016.1, Pbr002672.1, Pbr002679.1, Pbr002773.1, Pbr002795.1, Pbr002904.1, Pbr003457.1, Pbr003581.1, Pbr004332.1, Pbr004358.1, Pbr004496.1, Pbr004783.1, Pbr004807.1, Pbr004948.1, Pbr005130.1, Pbr005237.1, Pbr005358.1, Pbr005488.1, Pbr005758.2, Pbr006463.1,
Pbr006471.1, Pbr006835.1, Pbr007358.1, Pbr008351.1, Pbr008610.1, Pbr008611.1, Pbr009301.1, Pbr009308.1, Pbr009502.1, Pbr009683.1, Pbr009745.1, Pbr009828.1, Pbr010229.1, Pbr010251.1, Pbr011195.1, Pbr011605.1, Pbr011715.1, Pbr011725.1, Pbr011766.1, Pbr012125.1, Pbr012684.1, Pbr012729.1, Pbr013251.1, Pbr013294.1, Pbr013360.1,
Pbr013752.1, Pbr013807.1, Pbr014264.1, Pbr014916.1, Pbr014941.1, Pbr015197.1, Pbr015661.1, Pbr016101.1, Pbr016301.1, Pbr016398.1, Pbr016407.1, Pbr016559.1, Pbr016884.1, Pbr017001.1, Pbr017555.1, Pbr017624.1, Pbr018458.1, Pbr018914.1, Pbr018940.1, Pbr019276.1, Pbr019450.1, Pbr019868.1, Pbr020014.1, Pbr020146.2, Pbr020224.1,
Pbr020270.1, Pbr020285.1, Pbr020310.1, Pbr020320.2, Pbr020804.1, Pbr020872.1, Pbr021231.1, Pbr021501.1, Pbr021527.1, Pbr021985.1, Pbr022321.1, Pbr022357.1, Pbr023060.1, Pbr023131.1, Pbr023177.1, Pbr023210.1, Pbr023277.1, Pbr023617.7, Pbr024311.1, Pbr025026.1, Pbr025127.1, Pbr025236.1, Pbr025295.1, Pbr025832.1, Pbr026854.1,
Pbr027411.1, Pbr027476.1, Pbr027753.1, Pbr027769.1, Pbr028035.1, Pbr028079.1, Pbr028232.1, Pbr028399.1, Pbr028502.1, Pbr028936.1, Pbr029115.1, Pbr029284.1, Pbr029449.1, Pbr029510.1, Pbr029765.1, Pbr029808.1, Pbr029874.1, Pbr029941.1, Pbr030184.1, Pbr030456.1, Pbr030466.1, Pbr030927.1, Pbr031070.1, Pbr031217.1, Pbr031283.1,
Pbr031347.1, Pbr031411.1, Pbr031454.1, Pbr031464.1, Pbr031935.3, Pbr032344.1, Pbr032575.1, Pbr032584.1, Pbr032737.1, Pbr032983.1, Pbr033319.2, Pbr033524.1, Pbr034248.1, Pbr034371.1, Pbr034792.1, Pbr035049.1, Pbr035064.1, Pbr035085.1, Pbr035107.1, Pbr035369.1, Pbr035503.1, Pbr036189.1, Pbr036271.3, Pbr036333.1, Pbr036904.1,
Pbr037125.1, Pbr037252.1, Pbr037276.1, Pbr037430.1, Pbr037814.1, Pbr038497.1, Pbr038760.1, Pbr038878.1, Pbr039189.1, Pbr039393.1, Pbr039554.1, Pbr039593.1, Pbr039927.1, Pbr040023.1, Pbr040745.1, Pbr040862.1, Pbr041176.1, Pbr041366.1, Pbr041719.1, Pbr042140.1, Pbr042274.1, Pbr042678.1, Pbr042679.1, Pbr042700.1, Pbr042830.1,
Pbr042856.1, Pbr042890.1

Regulon: Pbr005120.1 targets
